Capn8
Organism: Mus musculus (translated from human by orthology)
Evidence: text mining, prediction, high-throughput screens or automatic expansion of pathway diagrams; not curated as such by hand
Identifier: A0A0R4J0K6

Text-mined or predicted regulation:
1. Transcription factors without a cited paper, each regulates transcription of Capn8: Cebpa, Ctcf, E2f1, Egr1, Esr1, Ets1, Gata2, Gata3, Runx1, Stat1, Znf263 [PAZAR, DoRothEA confidence D]; Ebf1, Mef2a, Tbp, Tcf12 [ENCODE-distal]; Esrra [HOCOMOCO, JASPAR, ReMap, DoRothEA confidence C]; Foxa1, Hnf4a [ARACNe-GTEx, PAZAR, DoRothEA confidence D]; Nr1h2 [ReMap, DoRothEA confidence D]; Tfap2c [PAZAR, ReMap, DoRothEA confidence B]